(S)-3-hydroxy-3-methylglutaryl-CoA degradation in Linderina pennispora

Class: Metabolic intermediate metabolism. Proteins placed by automatic annotation (unreviewed entries).

Sub-pathway: acetoacetate from (S)-3-hydroxy-3-methylglutaryl-CoA
Step 1 of 1: hydroxymethylglutaryl-CoA lyase (EC 4.1.3.4). Genes: DL89DRAFT_278700 (A0A1Y1W4B0)
  (3S)-3-hydroxy-3-methylglutaryl-CoA = acetoacetate + acetyl-CoA [RHEA:24404]
